Target: LHFPL3
Organism: Homo sapiens
Evidence: text mining, prediction, high-throughput screens or automatic expansion of pathway diagrams; not curated as such by hand
Identifier: Q86UP9
Protein name: LHFPL tetraspan subfamily member 3 protein

Text-mined or predicted regulation:
- HIF1A (Hypoxia-inducible factor 1-alpha) regulates transcription of LHFPL3 [PAZAR, DoRothEA confidence D; PMID 21447827]
- Transcription factors without a cited paper, each regulates transcription of LHFPL3: AR, CEBPA, CTCF, E2F1, EGR1, ESR1, FOS, FOXA1, GATA3, PRDM14, SOX2, STAT1, TFAP2C [PAZAR, DoRothEA confidence D]; MITF [PAZAR, ReMap, DoRothEA confidence B]; PAX8, SOX10 [ReMap, DoRothEA confidence D]

Intercellular roles and location: intracellular, plasma membrane transmembrane, transmembrane